Pyridoxal 5'-phosphate biosynthesis in Saccharothrix violaceirubra

Class: Cofactor biosynthesis. Proteins placed by automatic annotation (unreviewed entries).

Member: pyridoxal 5'-phosphate synthase (glutamine hydrolyzing) (EC 4.3.3.6). Genes: pdxS (F4559_002249, A0A7W7T400)
  aldehydo-D-ribose 5-phosphate + D-glyceraldehyde 3-phosphate + L-glutamine = pyridoxal 5'-phosphate + L-glutamate + phosphate + 3 H2O + H(+) [RHEA:31507]
Member: pyridoxal 5'-phosphate synthase (glutamine hydrolyzing) (EC 4.3.3.6); glutaminase (EC 3.5.1.2). Genes: pdxT (F4559_002255, A0A7W7T1N4)
  aldehydo-D-ribose 5-phosphate + D-glyceraldehyde 3-phosphate + L-glutamine = pyridoxal 5'-phosphate + L-glutamate + phosphate + 3 H2O + H(+) [RHEA:31507]
  L-glutamine + H2O = L-glutamate + NH4(+) [RHEA:15889]
